Organism: Aquirhabdus parva. Proteins placed by automatic annotation (unreviewed entries).

Sub-pathway: GMP from XMP (L-Gln route)
Step 1 of 1: GMP synthase (glutamine-hydrolyzing) (EC 6.3.5.2). Genes: guaA (HYN46_15825, A0A345PA71)
  XMP + L-glutamine + ATP + H2O = GMP + L-glutamate + AMP + diphosphate + 2 H(+) [RHEA:11680]

Pathway: GMP biosynthesis (purine metabolism) in Aquirhabdus parva.
